Nucleotide Salvage Pathway in Pseudomonas marincola JCM 14761
Subsystem of EMBL GEMs Pseudomonas marincola JCM 14761, a genome-scale metabolic model of Pseudomonas marincola JCM 14761. It holds 84 reactions and 63 genes.
The model file names no subsystems; reactions are grouped by the subsystem or pathway that their identifiers have in BiGG, VMH, KEGG or MetaCyc, so a group may be only a fragment of its pathway.

1. Adenylate kinase, EC 2.7.4.3
   AMP + ATP ⇌ 2 ADP  (cytosol)
   Genes: WP_069899515.1

2. Adentylate kinase (GTP), EC 2.7.4.4
   AMP + GTP ⇌ ADP + GDP  (cytosol)

3. Adenylate cyclase, EC 4.6.1.1
   ATP → CAMP + Diphosphate  (cytosol)
   Genes: WP_090510001.1 or WP_090510464.1

4. 3',5'-cyclic-nucleotide phosphodiesterase, EC 3.1.4.53
   CAMP + H2O → AMP + H+  (cytosol)
   Genes: WP_090510308.1 or WP_090514505.1 or WP_090515732.1

5. AMP nucleosidase, EC 3.2.2.4
   AMP + H2O → Adenine + Alpha-D-Ribose 5-phosphate  (cytosol)
   Genes: WP_069900775.1

6. Adenine phosphoribosyltransferase, EC 2.4.2.8
   Adenine + 5-Phospho-alpha-D-ribose 1-diphosphate → AMP + Diphosphate  (cytosol)
   Genes: WP_090511269.1

7. Ap4A synthetase, EC 2.7.7
   2 ATP + H+ → P1,P4-Bis(5'-adenosyl) tetraphosphate + Diphosphate  (cytosol)

8. Ap4A hydrolase, EC 3.6.1.41
   P1,P4-Bis(5'-adenosyl) tetraphosphate + H2O → 2 ADP + 2 H+  (cytosol)
   Genes: WP_090515420.1

9. ATP amine hydrolysis (spontaneous), EC 3.5.4.18
   ATP + H+ + H2O → ITP + Ammonium  (cytosol)
   Genes: none (spontaneous)

10. Adentylate kinase (ITP)
   AMP + ITP ⇌ ADP + IDP  (cytosol)

11. Nucleoside-triphosphatase (ITP), EC 3.6.1.5
   H2O + ITP → H+ + IDP + Phosphate  (cytosol)
   Genes: WP_090510337.1

12. Nucleoside triphosphate pyrophosphorylase (itp), EC 3.6.1.8
   H2O + ITP → H+ + IMP + Diphosphate  (cytosol)
   Genes: WP_090513925.1

13. 5'-nucleotidase (IMP), EC 3.1.3.5
   H2O + IMP → Inosine + Phosphate  (cytosol)
   Genes: WP_069899456.1

14. Insosine kinase, EC 2.7.1.73
   ATP + Inosine → ADP + H+ + IMP  (cytosol)

15. Purine-nucleoside phosphorylase (Inosine), EC 2.4.2.15
   Inosine + Phosphate ⇌ Hypoxanthine + Alpha-D-Ribose 1-phosphate  (cytosol)

16. Hypoxanthine dehydrogenase, EC 1.17.1.4
   H2O + Hypoxanthine + NAD+ → H+ + NADH + Xanthine  (cytosol)
   Genes: WP_069902594.1 or WP_090511149.1 or WP_090515472.1 or (WP_090511099.1 and WP_090511101.1)

17. Xanthine dehydrogenase, EC 1.17.1.4
   H2O + NAD+ + Xanthine → H+ + NADH + Urate  (cytosol)
   Genes: WP_069902594.1 or WP_090511149.1 or WP_090515472.1 or (WP_090511099.1 and WP_090511101.1)

18. Xanthine phosphoribosyltransferase, EC 2.4.2.8
   5-Phospho-alpha-D-ribose 1-diphosphate + Xanthine → Diphosphate + Xanthosine 5'-phosphate  (cytosol)
   Genes: WP_069898505.1

19. 5'-nucleotidase (XMP), EC 3.1.3.5
   H2O + Xanthosine 5'-phosphate → Phosphate + Xanthosine  (cytosol)
   Genes: WP_069899456.1

20. Hypoxanthine phosphoribosyltransferase (Hypoxanthine), EC 2.4.2.8
   Hypoxanthine + 5-Phospho-alpha-D-ribose 1-diphosphate → IMP + Diphosphate  (cytosol)
   Genes: WP_069902121.1

21. Purine-nucleoside phosphorylase (Deoxyinosine), EC 2.4.2.4
   Deoxyinosine + Phosphate ⇌ 2-Deoxy-D-ribose 1-phosphate + Hypoxanthine  (cytosol)

22. Purine-nucleoside phosphorylase (Deoxyguanosine), EC 2.4.2.4
   Deoxyguanosine + Phosphate ⇌ 2-Deoxy-D-ribose 1-phosphate + Guanine  (cytosol)

23. Guanine deaminase, EC 3.5.4.3
   Guanine + H+ + H2O → Ammonium + Xanthine  (cytosol)
   Genes: WP_090511095.1 or WP_090511635.1

24. Guanine phosphoribosyltransferase, EC 2.4.2.8
   Guanine + 5-Phospho-alpha-D-ribose 1-diphosphate → GMP + Diphosphate  (cytosol)
   Genes: WP_069902121.1

25. Guanylate kinase (GMP:ATP), EC 2.7.4.8
   ATP + GMP ⇌ ADP + GDP  (cytosol)
   Genes: WP_069899890.1

26. 5'-nucleotidase (GMP), EC 3.1.3.5
   GMP + H2O → Guanosine + Phosphate  (cytosol)
   Genes: WP_069899456.1

27. Guanosine kinase, EC 2.7.1.73
   ATP + Guanosine → ADP + GMP + H+  (cytosol)

28. Cytosine deaminase, EC 3.5.4.1
   Cytosine + H+ + H2O → Ammonium + Uracil  (cytosol)
   Genes: WP_069901491.1 or WP_090508984.1

29. Uracil phosphoribosyltransferase, EC 2.4.2.9
   5-Phospho-alpha-D-ribose 1-diphosphate + Uracil → Diphosphate + UMP  (cytosol)
   Genes: WP_069902120.1 or WP_069902454.1

30. 5'-nucleotidase (UMP), EC 3.1.3.5
   H2O + UMP → Phosphate + Uridine  (cytosol)
   Genes: WP_069899456.1 or WP_090509997.1

31. Uridine kinase  ATPUridine, EC 2.7.1.48
   ATP + Uridine → ADP + H+ + UMP  (cytosol)

32. UMP kinase, EC 2.7.4.4
   ATP + UMP ⇌ ADP + UDP  (cytosol)
   Genes: WP_069899482.1 or WP_090510421.1

33. Cytidylate kinase (CMP), EC 2.7.4.25
   ATP + CMP ⇌ ADP + CDP  (cytosol)
   Genes: WP_090510421.1

34. Nucleoside-diphosphate kinase (ATP:CDP), EC 2.7.4.6
   ATP + CDP ⇌ ADP + CTP  (cytosol)
   Genes: WP_010484592.1

35. Nucleoside-triphosphatase (CTP), EC 3.6.1.5
   CTP + H2O → CDP + H+ + Phosphate  (cytosol)
   Genes: WP_090510337.1

36. Ribonucleoside-diphosphate reductase (CDP), EC 1.17.4.1
   CDP + Reduced thioredoxin → DCDP + H2O + Oxidized thioredoxin  (cytosol)
   Genes: WP_069898457.1 or (WP_069901822.1 and WP_090510542.1)

37. Cytidylate kinase (dCMP), EC 2.7.4.25
   ATP + DCMP ⇌ ADP + DCDP  (cytosol)
   Genes: WP_090510421.1

38. Nucleoside-diphosphate kinase (ATP:dCDP), EC 2.7.4.6
   ATP + DCDP ⇌ ADP + DCTP  (cytosol)
   Genes: WP_010484592.1

39. DCTP deaminase, EC 3.5.4.13
   DCTP + H+ + H2O → DUTP + Ammonium  (cytosol)
   Genes: WP_069899325.1

40. DUTP diphosphatase, EC 3.6.1.23
   DUTP + H2O → DUMP + H+ + Diphosphate  (cytosol)
   Genes: WP_069898523.1

41. 5'-nucleotidase (dUMP), EC 3.1.3.89
   DUMP + H2O → Deoxyuridine + Phosphate  (cytosol)
   Genes: WP_090509997.1

42. Deoxyuridine kinase (ATP:Deoxyuridine), EC 2.7.1.21
   ATP + Deoxyuridine → ADP + DUMP + H+  (cytosol)

43. Thymidylate synthase, EC 2.1.1.45
   DUMP + 5,10-Methylenetetrahydrofolate → 7,8-Dihydrofolate + DTMP  (cytosol)
   Genes: WP_069902302.1 or WP_090512974.1

44. DTMP kinase, EC 2.7.4.9
   ATP + DTMP ⇌ ADP + DTDP  (cytosol)
   Genes: WP_090511127.1

45. Nucleoside-diphosphate kinase (ATP:dTDP), EC 2.7.4.6
   ATP + DTDP ⇌ ADP + DTTP  (cytosol)
   Genes: WP_010484592.1

46. Nucleoside triphosphate pyrophosphorylase (dttp), EC 3.6.1.19
   DTTP + H2O → DTMP + H+ + Diphosphate  (cytosol)
   Genes: WP_090513237.1

47. 5'-nucleotidase (dTMP), EC 3.1.3.89
   DTMP + H2O → Phosphate + Thymidine  (cytosol)
   Genes: WP_069899456.1 or WP_090509997.1

48. Thymidine kinase (ATP:thymidine), EC 2.7.1.21
   ATP + Thymidine → ADP + DTMP + H+  (cytosol)

49. Nucleoside-diphosphate kinase (ATP:dUDP), EC 2.7.4.6
   ATP + DUDP ⇌ ADP + DUTP  (cytosol)
   Genes: WP_010484592.1

50. Nucleoside triphosphate pyrophosphorylase (dctp), EC 3.6.1.65
   DCTP + H2O → DCMP + H+ + Diphosphate  (cytosol)
   Genes: WP_090513237.1 or WP_090514757.1

51. 5'-nucleotidase (dCMP), EC 3.1.3.89
   DCMP + H2O → Deoxycytidine + Phosphate  (cytosol)
   Genes: WP_069899456.1

52. Nucleoside triphosphate pyrophosphorylase (ctp), EC 3.6.1.8
   CTP + H2O → CMP + H+ + Diphosphate  (cytosol)
   Genes: WP_090513237.1 or WP_090514757.1

53. Diguanylate cyclase
   2 GTP → 2 Diphosphate + Cyclic diguanosine monophosphate  (cytosol)
   Genes: WP_090508510.1 or WP_090508603.1 or WP_090508637.1 or WP_090509215.1 or WP_090510363.1 or WP_090510561.1 or WP_090512270.1 or WP_090512606.1 or WP_090512987.1 or WP_090513034.1 or WP_090513067.1 or WP_090513656.1 or WP_090514100.1 or WP_090514332.1 or WP_090514502.1 or WP_090514731.1 or WP_090515433.1 or WP_090515790.1

54. GTP amine hydrolysis (spontaneous)
   GTP + H+ + H2O → Ammonium + XTP  (cytosol)
   Genes: none (spontaneous)

55. Nucleoside triphosphate pyrophosphorylase (xtp), EC 3.6.1.66
   H2O + XTP → H+ + Diphosphate + Xanthosine 5'-phosphate  (cytosol)
   Genes: WP_090513925.1

56. Guanylate cyclase, EC 4.6.1.2
   GTP → 3',5'-Cyclic GMP + Diphosphate  (cytosol)
   Genes: WP_090510464.1

57. 3',5'-cyclic-nucleotide phosphodiesterase, EC 3.1.4.35
   3',5'-Cyclic GMP + H2O → GMP + H+  (cytosol)
   Genes: WP_090510308.1 or WP_090515732.1

58. Linear diguanylate phosphodiesterase
   H2O + 5-Phosphoguanylyl(3->5)guanosine → 2 GMP + H+  (cytosol)

59. Nucleoside-diphosphate kinase (ATP:GDP), EC 2.7.4.6
   ATP + GDP ⇌ ADP + GTP  (cytosol)
   Genes: WP_010484592.1

60. Nucleoside-diphosphate kinase (ATP:UDP), EC 2.7.4.6
   ATP + UDP ⇌ ADP + UTP  (cytosol)
   Genes: WP_010484592.1

61. Nucleoside triphosphate pyrophosphorylase (utp), EC 3.6.1.8
   H2O + UTP → H+ + Diphosphate + UMP  (cytosol)
   Genes: WP_090513237.1

62. Nicotinate-nucleotide adenylyltransferase, EC 2.7.7.18
   ATP + H+ + Nicotinate D-ribonucleotide ⇌ Deamino-NAD+ + Diphosphate  (cytosol)
   Genes: WP_090514693.1

63. 5'-nucleotidase (CMP), EC 3.1.3.91
   CMP + H2O → Cytidine + Phosphate  (cytosol)
   Genes: WP_069899456.1

64. Cytidine kinase (GTP), EC 2.7.1.48
   Cytidine + GTP → CMP + GDP + H+  (cytosol)

65. 5'-nucleotidase (AMP), EC 3.1.3.5
   AMP + H2O → Adenosine + Phosphate  (cytosol)
   Genes: WP_069899456.1

66. Adenosine deaminase, EC 3.5.4.4
   Adenosine + H+ + H2O → Inosine + Ammonium  (cytosol)
   Genes: WP_090509092.1

67. Nucleoside-triphosphatase (GTP), EC 3.6.5.6
   GTP + H2O → GDP + H+ + Phosphate  (cytosol)
   Genes: WP_090510337.1

68. Nucleoside triphosphate pyrophosphorylase (gtp), EC 3.6.1.8
   GTP + H2O → GMP + H+ + Diphosphate  (cytosol)
   Genes: WP_090513057.1 or WP_090513237.1

69. Nucleoside triphosphate pyrophosphorylase (atp), EC 3.6.1.8
   ATP + H2O → AMP + H+ + Diphosphate  (cytosol)
   Genes: WP_090513237.1

70. Ribonucleoside-diphosphate reductase (ADP), EC 1.17.4.1
   ADP + Reduced thioredoxin → DADP + H2O + Oxidized thioredoxin  (cytosol)
   Genes: WP_069898457.1 or (WP_069901822.1 and WP_090510542.1)

71. Deoxyadenylate kinase, EC 2.7.4.3
   ATP + DAMP ⇌ ADP + DADP  (cytosol)
   Genes: WP_069899515.1 or WP_090515425.1

72. Nucleoside-diphosphate kinase (ATP:dADP), EC 2.7.4.6
   ATP + DADP ⇌ ADP + DATP  (cytosol)
   Genes: WP_010484592.1

73. Nucleoside triphosphate pyrophosphorylase (datp), EC 3.6.1.19
   DATP + H2O → DAMP + H+ + Diphosphate  (cytosol)
   Genes: WP_090513237.1

74. 5'-nucleotidase (dAMP), EC 3.1.3.89
   DAMP + H2O → Deoxyadenosine + Phosphate  (cytosol)
   Genes: WP_069899456.1

75. Deoxyadenosine deaminase, EC 3.5.4.4
   Deoxyadenosine + H+ + H2O → Deoxyinosine + Ammonium  (cytosol)
   Genes: WP_090509092.1

76. Ribonucleoside-diphosphate reductase (GDP), EC 1.17.4.1
   GDP + Reduced thioredoxin → DGDP + H2O + Oxidized thioredoxin  (cytosol)
   Genes: WP_069898457.1 or (WP_069901822.1 and WP_090510542.1)

77. Deoxyguanylate kinase (dGMP:ATP), EC 2.7.4.8
   ATP + DGMP ⇌ ADP + DGDP  (cytosol)
   Genes: WP_069899890.1

78. Nucleoside-diphosphate kinase (ATP:dGDP), EC 2.7.4.6
   ATP + DGDP ⇌ ADP + DGTP  (cytosol)
   Genes: WP_010484592.1

79. Nucleoside triphosphate pyrophosphorylase (dgtp), EC 3.6.1.19
   DGTP + H2O → DGMP + H+ + Diphosphate  (cytosol)
   Genes: WP_090513057.1 or WP_090513237.1

80. 5'-nucleotidase (dGMP), EC 3.1.3.89
   DGMP + H2O → Deoxyguanosine + Phosphate  (cytosol)
   Genes: WP_069899456.1

81. Nucleoside triphosphate tripolyhydrolase, EC 3.1.5.1
   DGTP + H2O → Deoxyguanosine + Inorganic triphosphate  (cytosol)
   Genes: WP_069898981.1

82. Ribonucleoside-diphosphate reductase (UDP), EC 1.17.4.1
   Reduced thioredoxin + UDP → DUDP + H2O + Oxidized thioredoxin  (cytosol)
   Genes: WP_069898457.1 or (WP_069901822.1 and WP_090510542.1)

83. Ribonucleoside-triphosphate reductase (ATP) (flavodoxin)
   ATP + Flavodoxin (reduced) - obsolete → DATP + H2O + Flavodoxin (oxidized) - obsolete  (cytosol)

84. Ribonucleoside-triphosphate reductase (GTP) (flavodoxin)
   GTP + Flavodoxin (reduced) - obsolete → DGTP + H2O + Flavodoxin (oxidized) - obsolete  (cytosol)

Genes: WP_090509092.1, WP_069899515.1, WP_090510001.1, WP_090510464.1, WP_090511269.1, WP_069900775.1, WP_090515420.1, WP_069901491.1, WP_090508984.1, WP_090510421.1, WP_090515425.1, WP_069899325.1, WP_069899890.1, WP_090508510.1, WP_090508603.1, WP_090508637.1, WP_090509215.1, WP_090510363.1, WP_090510561.1, WP_090512270.1, WP_090512606.1, WP_090512987.1, WP_090513034.1, WP_090513067.1, WP_090513656.1, WP_090514100.1, WP_090514332.1, WP_090514502.1, WP_090514731.1, WP_090515433.1, WP_090515790.1, WP_090511127.1, WP_069898523.1, WP_090511095.1, WP_090511635.1, WP_069902121.1, WP_069902594.1, WP_090511149.1, WP_090515472.1, WP_090511099.1, WP_090511101.1, WP_010484592.1, WP_090514693.1, WP_090509997.1, WP_069899456.1, WP_090510337.1, WP_090513057.1, WP_090513237.1, WP_090513925.1, WP_090514757.1, WP_069898981.1, WP_090510308.1, WP_090514505.1, WP_090515732.1, WP_069898457.1, WP_069901822.1, WP_090510542.1, WP_069902302.1, WP_090512974.1, WP_069899482.1, WP_069902120.1, WP_069902454.1, WP_069898505.1